KBase model GCF_000828815.1: Glycerophospholipid metabolism
Organism: Candidatus Tachikawaea gelatinosa
52 reactions and 9 genes.
The model file names no subsystems; reactions are grouped by the subsystem or pathway that their identifiers have in BiGG, VMH, KEGG or MetaCyc, so a group may be only a fragment of its pathway.

1. sn-Glycerol-3-phosphate:NADP+ 2-oxidoreductase, EC 1.1.1.94
   NADP + Glycerol-3-phosphate <-> NADPH + H+ + Glycerone-phosphate  (cytosol)
   Genes: TGUWTKB_RS02510

2. sn-Glycerol-3-phosphate:NAD+ 2-oxidoreductase, EC 1.1.1.8, 1.1.1.94
   NAD + Glycerol-3-phosphate <-> NADH + H+ + Glycerone-phosphate  (cytosol)
   Genes: TGUWTKB_RS02510

3. glycerol-3-phosphate acyltransferase (C18:0), EC 2.3.1.15
   H+ + Glycerol-3-phosphate + Octadecanoyl-ACP -> ACP + 1-octadecanoyl-sn-glycerol 3-phosphate  (cytosol)
   Genes: TGUWTKB_RS01800 or TGUWTKB_RS02910

4. 1-octadecanoyl-sn-glycerol 3-phosphate O-acyltransferase (n-C18:0), EC 2.3.1.51
   2 H+ + Octadecanoyl-ACP + 1-octadecanoyl-sn-glycerol 3-phosphate -> ACP + 1,2-dioctadecanoyl-sn-glycerol 3-phosphate  (cytosol)
   Genes: TGUWTKB_RS01590

5. CDP-diacylglycerol synthetase (n-C18:0), EC 2.7.7.41
   CTP + 1,2-dioctadecanoyl-sn-glycerol 3-phosphate <-> PPi + H+ + CDP-1,2-dioctadecanoylglycerol  (cytosol)
   Genes: TGUWTKB_RS00720

6. Phosphatidylserine syntase (n-C18:0), EC 2.7.8.8
   L-Serine + CDP-1,2-dioctadecanoylglycerol -> CMP + 2 H+ + phosphatidylserine dioctadecanoyl  (cytosol)
   Genes: TGUWTKB_RS02125

7. Phosphatidylserine decarboxylase (n-C18:0), EC 4.1.1.65
   2 H+ + phosphatidylserine dioctadecanoyl <-> CO2 + phosphatidylethanolamine dioctadecanoyl  (cytosol)
   Genes: TGUWTKB_RS00170

8. Phosphatidylglycerol synthase (n-C18:0), EC 2.7.8.5
   Glycerol-3-phosphate + CDP-1,2-dioctadecanoylglycerol <-> CMP + Phosphatidylglycerophosphate dioctadecanoyl  (cytosol)
   Genes: TGUWTKB_RS00880

9. phosphatidylglycerol phosphate phosphatase (n-C18:0), EC 3.1.3.27
   H2O + Phosphatidylglycerophosphate dioctadecanoyl -> Phosphate + H+ + Phosphatidylglycerol dioctadecanoyl  (cytosol)
   Genes: TGUWTKB_RS02685

10. glycerol-3-phosphate acyltransferase (C12:0), EC 2.3.1.15
   Glycerol-3-phosphate + Dodecanoyl-ACP -> ACP + 1-dodecanoyl-sn-glycerol 3-phosphate  (cytosol)
   Genes: TGUWTKB_RS01800 or TGUWTKB_RS02910

11. 1-tetradecanoyl-sn-glycerol 3-phosphate O-acyltransferase (n-C12:0), EC 2.3.1.51
   H+ + Dodecanoyl-ACP + 1-dodecanoyl-sn-glycerol 3-phosphate -> ACP + 1,2-didodecanoyl-sn-glycerol 3-phosphate  (cytosol)
   Genes: TGUWTKB_RS01590

12. CDP-diacylglycerol synthetase (n-C12:0), EC 2.7.7.41
   CTP + 1,2-didodecanoyl-sn-glycerol 3-phosphate <-> PPi + H+ + CDP-1,2-didodecanoylglycerol  (cytosol)
   Genes: TGUWTKB_RS00720

13. Phosphatidylserine syntase (n-C12:0), EC 2.7.8.8
   L-Serine + CDP-1,2-didodecanoylglycerol -> CMP + 2 H+ + phosphatidylserine didodecanoyl  (cytosol)
   Genes: TGUWTKB_RS02125

14. Phosphatidylserine decarboxylase (n-C12:0), EC 4.1.1.65
   2 H+ + phosphatidylserine didodecanoyl <-> CO2 + phosphatidylethanolamine didodecanoyl  (cytosol)
   Genes: TGUWTKB_RS00170

15. Phosphatidylglycerol synthase (n-C12:0), EC 2.7.8.5
   Glycerol-3-phosphate + CDP-1,2-didodecanoylglycerol <-> CMP + Phosphatidylglycerophosphate didodecanoyl  (cytosol)
   Genes: TGUWTKB_RS00880

16. phosphatidylglycerol phosphate phosphatase (n-C14:0), EC 3.1.3.27
   H2O + Phosphatidylglycerophosphate didodecanoyl -> Phosphate + H+ + Phosphatidylglycerol didodecanoyl  (cytosol)
   Genes: TGUWTKB_RS02685

17. glycerol-3-phosphate acyltransferase (C14:0), EC 2.3.1.15
   Glycerol-3-phosphate + Myristoyl-ACP -> ACP + 1-tetradecanoyl-sn-glycerol 3-phosphate  (cytosol)
   Genes: TGUWTKB_RS01800 or TGUWTKB_RS02910

18. 1-tetradecanoyl-sn-glycerol 3-phosphate O-acyltransferase (n-C14:0), EC 2.3.1.51
   H+ + Myristoyl-ACP + 1-tetradecanoyl-sn-glycerol 3-phosphate -> ACP + 1,2-ditetradecanoyl-sn-glycerol 3-phosphate  (cytosol)
   Genes: TGUWTKB_RS01590

19. CDP-diacylglycerol synthetase (n-C14:0), EC 2.7.7.41
   CTP + 1,2-ditetradecanoyl-sn-glycerol 3-phosphate <-> PPi + H+ + CDP-1,2-ditetradecanoylglycerol  (cytosol)
   Genes: TGUWTKB_RS00720

20. Phosphatidylserine syntase (n-C14:0), EC 2.7.8.8
   L-Serine + CDP-1,2-ditetradecanoylglycerol -> CMP + 2 H+ + phosphatidylserine ditetradecanoyl  (cytosol)
   Genes: TGUWTKB_RS02125

21. Phosphatidylserine decarboxylase (n-C14:0), EC 4.1.1.65
   2 H+ + phosphatidylserine ditetradecanoyl <-> CO2 + phosphatidylethanolamine ditetradecanoyl  (cytosol)
   Genes: TGUWTKB_RS00170

22. Phosphatidylglycerol synthase (n-C14:0), EC 2.7.8.5
   Glycerol-3-phosphate + CDP-1,2-ditetradecanoylglycerol <-> CMP + Phosphatidylglycerophosphate ditetradecanoyl  (cytosol)
   Genes: TGUWTKB_RS00880

23. phosphatidylglycerol phosphate phosphatase (n-C14:0), EC 3.1.3.27
   H2O + Phosphatidylglycerophosphate ditetradecanoyl -> Phosphate + H+ + Phosphatidylglycerol ditetradecanoyl  (cytosol)
   Genes: TGUWTKB_RS02685

24. glycerol-3-phosphate acyltransferase (C18:1), EC 2.3.1.15
   2 H+ + Glycerol-3-phosphate + Octadecenoyl-ACP -> ACP + 1-octadec-11-enoyl-sn-glycerol 3-phosphate  (cytosol)
   Genes: TGUWTKB_RS01800 or TGUWTKB_RS02910

25. 1-octadec-7-enoyl-sn-glycerol 3-phosphate O-acyltransferase (n-C18:1), EC 2.3.1.51
   H+ + Octadecenoyl-ACP + 1-octadec-11-enoyl-sn-glycerol 3-phosphate -> ACP + 1,2-dioctadec-11-enoyl-sn-glycerol 3-phosphate  (cytosol)
   Genes: TGUWTKB_RS01590

26. CDP-diacylglycerol synthetase (n-C18:1), EC 2.7.7.41
   CTP + 1,2-dioctadec-11-enoyl-sn-glycerol 3-phosphate <-> PPi + H+ + CDP-1,2-dioctadec-11-enoylglycerol  (cytosol)
   Genes: TGUWTKB_RS00720

27. Phosphatidylglycerol synthase (n-C18:1), EC 2.7.8.5
   Glycerol-3-phosphate + CDP-1,2-dioctadec-11-enoylglycerol <-> CMP + Phosphatidylglycerophosphate dioctadec-11-enoyl  (cytosol)
   Genes: TGUWTKB_RS00880

28. phosphatidylglycerol phosphate phosphatase (n-C18:1), EC 3.1.3.27
   H2O + Phosphatidylglycerophosphate dioctadec-11-enoyl -> Phosphate + H+ + Phosphatidylglycerol dioctadec-11-enoyl  (cytosol)
   Genes: TGUWTKB_RS02685

29. Phosphatidylserine syntase (n-C18:1), EC 2.7.8.8
   L-Serine + CDP-1,2-dioctadec-11-enoylglycerol -> CMP + 2 H+ + phosphatidylserine dioctadec-11-enoyl  (cytosol)
   Genes: TGUWTKB_RS02125

30. Phosphatidylserine decarboxylase (n-C18:1), EC 4.1.1.65
   2 H+ + phosphatidylserine dioctadec-11-enoyl <-> CO2 + phosphatidylethanolamine dioctadec-11-enoyl  (cytosol)
   Genes: TGUWTKB_RS00170

31. glycerol-3-phosphate acyltransferase (C14:1), EC 2.3.1.15
   2 H+ + Glycerol-3-phosphate + Tetradecenoyl-ACP -> ACP + 1-tetradec-7-enoyl-sn-glycerol 3-phosphate  (cytosol)
   Genes: TGUWTKB_RS01800 or TGUWTKB_RS02910

32. 1-tetradec-7-enoyl-sn-glycerol 3-phosphate O-acyltransferase (n-C14:1), EC 2.3.1.51
   H+ + Tetradecenoyl-ACP + 1-tetradec-7-enoyl-sn-glycerol 3-phosphate -> ACP + 1,2-ditetradec-7-enoyl-sn-glycerol 3-phosphate  (cytosol)
   Genes: TGUWTKB_RS01590

33. CDP-diacylglycerol synthetase (n-C14:1), EC 2.7.7.41
   CTP + 1,2-ditetradec-7-enoyl-sn-glycerol 3-phosphate <-> PPi + H+ + CDP-1,2-ditetradec-7-enoylglycerol  (cytosol)
   Genes: TGUWTKB_RS00720

34. Phosphatidylglycerol synthase (n-C14:1), EC 2.7.8.5
   Glycerol-3-phosphate + CDP-1,2-ditetradec-7-enoylglycerol <-> CMP + Phosphatidylglycerophosphate ditetradec-7-enoyl  (cytosol)
   Genes: TGUWTKB_RS00880

35. phosphatidylglycerol phosphate phosphatase (n-C14:1), EC 3.1.3.27
   H2O + Phosphatidylglycerophosphate ditetradec-7-enoyl -> Phosphate + H+ + Phosphatidylglycerol ditetradec-7-enoyl  (cytosol)
   Genes: TGUWTKB_RS02685

36. Phosphatidylserine syntase (n-C14:1), EC 2.7.8.8
   L-Serine + CDP-1,2-ditetradec-7-enoylglycerol -> CMP + 2 H+ + phosphatidylserine ditetradec-7-enoyl  (cytosol)
   Genes: TGUWTKB_RS02125

37. Phosphatidylserine decarboxylase (n-C14:1), EC 4.1.1.65
   2 H+ + phosphatidylserine ditetradec-7-enoyl <-> CO2 + phosphatidylethanolamine ditetradec-7-enoyl  (cytosol)
   Genes: TGUWTKB_RS00170

38. glycerol-3-phosphate acyltransferase (C16:1), EC 2.3.1.15
   2 H+ + Glycerol-3-phosphate + Hexadecenoyl-ACP -> ACP + 1-hexadec-9-enoyl-sn-glycerol 3-phosphate  (cytosol)
   Genes: TGUWTKB_RS01800 or TGUWTKB_RS02910

39. 1-hexadec-7-enoyl-sn-glycerol 3-phosphate O-acyltransferase (n-C16:1), EC 2.3.1.51
   H+ + Hexadecenoyl-ACP + 1-hexadec-9-enoyl-sn-glycerol 3-phosphate -> ACP + 1,2-dihexadec-9-enoyl-sn-glycerol 3-phosphate  (cytosol)
   Genes: TGUWTKB_RS01590

40. CDP-diacylglycerol synthetase (n-C16:1), EC 2.7.7.41
   CTP + 1,2-dihexadec-9-enoyl-sn-glycerol 3-phosphate <-> PPi + H+ + CDP-1,2-dihexadec-9-enoylglycerol  (cytosol)
   Genes: TGUWTKB_RS00720

41. Phosphatidylserine syntase (n-C16:1), EC 2.7.8.8
   L-Serine + CDP-1,2-dihexadec-9-enoylglycerol -> CMP + 2 H+ + phosphatidylserine dihexadec-9-enoyl  (cytosol)
   Genes: TGUWTKB_RS02125

42. Phosphatidylserine decarboxylase (n-C16:1), EC 4.1.1.65
   2 H+ + phosphatidylserine dihexadec-9-enoyl <-> CO2 + phosphatidylethanolamine dihexadec-9enoyl  (cytosol)
   Genes: TGUWTKB_RS00170

43. Phosphatidylglycerol synthase (n-C16:1), EC 2.7.8.5
   Glycerol-3-phosphate + CDP-1,2-dihexadec-9-enoylglycerol <-> CMP + Phosphatidylglycerophosphate dihexadec-9-enoyl  (cytosol)
   Genes: TGUWTKB_RS00880

44. phosphatidylglycerol phosphate phosphatase (n-C16:1), EC 3.1.3.27
   H2O + Phosphatidylglycerophosphate dihexadec-9-enoyl -> Phosphate + H+ + Phosphatidylglycerol dihexadec-9-enoyl  (cytosol)
   Genes: TGUWTKB_RS02685

45. glycerol-3-phosphate acyltransferase (C16:0), EC 2.3.1.15
   2 H+ + Glycerol-3-phosphate + Palmitoyl-ACP -> ACP + 1-hexadecanoyl-sn-glycerol 3-phosphate  (cytosol)
   Genes: TGUWTKB_RS01800 or TGUWTKB_RS02910

46. 1-hexadecanoyl-sn-glycerol 3-phosphate O-acyltransferase (n-C16:0), EC 2.3.1.51
   H+ + Palmitoyl-ACP + 1-hexadecanoyl-sn-glycerol 3-phosphate -> ACP + 1,2-dihexadecanoyl-sn-glycerol 3-phosphate  (cytosol)
   Genes: TGUWTKB_RS01590

47. CDP-diacylglycerol synthetase (n-C16:0), EC 2.7.7.41
   CTP + 1,2-dihexadecanoyl-sn-glycerol 3-phosphate <-> PPi + H+ + CDP-1,2-dihexadecanoylglycerol  (cytosol)
   Genes: TGUWTKB_RS00720

48. Phosphatidylglycerol synthase (n-C16:0), EC 2.7.8.5
   Glycerol-3-phosphate + CDP-1,2-dihexadecanoylglycerol <-> CMP + Phosphatidylglycerophosphate dihexadecanoyl  (cytosol)
   Genes: TGUWTKB_RS00880

49. phosphatidylglycerol phosphate phosphatase (n-C16:0), EC 3.1.3.27
   H2O + Phosphatidylglycerophosphate dihexadecanoyl -> Phosphate + H+ + Phosphatidylglycerol dihexadecanoyl  (cytosol)
   Genes: TGUWTKB_RS02685

50. Phosphatidylserine syntase (n-C16:0), EC 2.7.8.8
   L-Serine + CDP-1,2-dihexadecanoylglycerol -> CMP + 2 H+ + phosphatidylserine dihexadecanoyl  (cytosol)
   Genes: TGUWTKB_RS02125

51. Phosphatidylserine decarboxylase (n-C16:0), EC 4.1.1.65
   2 H+ + phosphatidylserine dihexadecanoyl <-> CO2 + phosphatidylethanolamine dihexadecanoyl  (cytosol)
   Genes: TGUWTKB_RS00170

52. sn-Glycerol-3-phosphate:(acceptor) 2-oxidoreductase, EC 1.1.5.3, 1.1.99.5
   FAD + H+ + Glycerol-3-phosphate -> Glycerone-phosphate + FADH2  (cytosol)